Ribosome 50S subunit in Plantactinospora BB1

Genome GCF_003030385.1 (Actinomycetota); 33 of 33 orthologous groups present.

- RplA, Ribosomal protein L1 (COG0081): C6W10_RS24750 (WP_107260918.1, 237 aa)
- RplB, Ribosomal protein L2 (COG0090): C6W10_RS24665 (WP_107260900.1, 279 aa)
- RplC, Ribosomal protein L3 (COG0087): C6W10_RS24680 (WP_107260903.1, 220 aa)
- RplD, Ribosomal protein L4 (COG0088): C6W10_RS24675 (WP_107260901.1, 217 aa)
- RplE, Ribosomal protein L5 (COG0094): C6W10_RS24620 (WP_199853091.1, 188 aa)
- RplF, Ribosomal protein L6P/L9E (COG0097): C6W10_RS24605 (WP_107260887.1, 180 aa)
- RplI, Ribosomal protein L9 (COG0359): C6W10_RS30265 (WP_101368797.1, 149 aa)
- RplJ, Ribosomal protein L10 (COG0244): C6W10_RS24735 (WP_101368155.1, 179 aa)
- RplK, Ribosomal protein L11 (COG0080): C6W10_RS24755 (WP_107260920.1, 143 aa), C6W10_RS31060 (WP_107262645.1, 143 aa)
- RplL, Ribosomal protein L7/L12 (COG0222): C6W10_RS24730 (WP_101368154.1, 127 aa)
- RplM, Ribosomal protein L13 (COG0102): C6W10_RS24320 (WP_107260811.1, 147 aa)
- RplN, Ribosomal protein L14 (COG0093): C6W10_RS24630 (WP_089244879.1, 122 aa)
- RplO, Ribosomal protein L15 (COG0200): C6W10_RS24585 (WP_101368131.1, 147 aa)
- RplP, Ribosomal protein L16/L10AE (COG0197): C6W10_RS24645 (WP_088647000.1, 141 aa)
- RplQ, Ribosomal protein L17 (COG0203): C6W10_RS24530 (WP_107260876.1, 190 aa)
- RplR, Ribosomal protein L18 (COG0256): C6W10_RS24600 (WP_234361946.1, 125 aa)
- RplS, Ribosomal protein L19 (COG0335): C6W10_RS13960 (WP_107258446.1, 118 aa)
- RplT, Ribosomal protein L20 (COG0292): C6W10_RS31730 (WP_107262757.1, 130 aa)
- RplU, Ribosomal protein L21 (COG0261): C6W10_RS35255 (WP_101367568.1, 104 aa)
- RplV, Ribosomal protein L22 (COG0091): C6W10_RS24655 (WP_107260898.1, 165 aa)
- RplW, Ribosomal protein L23 (COG0089): C6W10_RS24670 (WP_101368144.1, 100 aa)
- RplX, Ribosomal protein L24 (COG0198): C6W10_RS24625 (WP_101368136.1, 104 aa)
- RplY, Ribosomal protein L25 (general stress protein Ctc) (COG1825): C6W10_RS09430 (WP_107257741.1, 229 aa)
- RpmA, Ribosomal protein L27 (COG0211): C6W10_RS35250 (WP_101367567.1, 85 aa)
- RpmB, Ribosomal protein L28 (COG0227): C6W10_RS11700 (WP_107258086.1, 78 aa), C6W10_RS13740 (WP_101370273.1, 63 aa)
- RpmC, Ribosomal protein L29 (COG0255): C6W10_RS24640 (WP_107260894.1, 78 aa)
- RpmD, Ribosomal protein L30/L7E (COG1841): C6W10_RS24590 (WP_013735939.1, 60 aa)
- RpmE, Ribosomal protein L31 (COG0254): C6W10_RS11690 (WP_107258084.1, 86 aa), C6W10_RS23190 (WP_107260468.1, 74 aa)
- RpmF, Ribosomal protein L32 (COG0333): C6W10_RS11675 (WP_107258081.1, 59 aa), C6W10_RS13795 (WP_089254967.1, 57 aa)
- RpmG, Ribosomal protein L33 (COG0267): C6W10_RS08785 (WP_107257639.1, 55 aa), C6W10_RS11705 (WP_107258087.1, 55 aa), C6W10_RS24785 (WP_013288652.1, 55 aa)
- RpmH, Ribosomal protein L34 (COG0230): C6W10_RS30035 (WP_101368834.1, 45 aa)
- RpmI, Ribosomal protein L35 (COG0291): C6W10_RS31735 (WP_101366674.1, 64 aa)
- RpmJ, Ribosomal protein L36 (COG0257): C6W10_RS24555 (WP_012184307.1, 37 aa)
